Target: Smc2
Organism: Rattus norvegicus (translated from human by orthology)
Identifier: D4A5Q2

Regulation collected from pathway and interaction resources:
Atr acts on Smc2 [SPIKE; PMID 17478428]
Myc (Myc proto-oncogene protein) activates Smc2 [SPIKE; PMID 17093053]
Signalling regulators without a cited paper, each activates Smc2: Aurkb [Wang]
E2f4 induces transcription of Smc2 [DoRothEA-A, HTRIdb, PAZAR, ReMap, RegNetwork, TRED, DoRothEA confidence A; PMID 17531812]
Tcf7l2 induces transcription of Smc2 [NTNU.Curated; PMID 23095742]
Binding partners, no direction known: A6HQ00 [HINT, IntAct, SPIKE, Wang; PMID 17268547, 21633354, 26496610, 35271311]; A6IWS2 [HPRD, Lit-BM-17; PMID 12589063]; Ncapd2 [HPRD, SPIKE, Wang; PMID 10958694, 17268547]; Ncapg [SPIKE, Wang; PMID 17268547]; Ncapg2 [HINT, SPIKE; PMID 17268547, 33961781]; Ncaph2 [HINT, IntAct, SPIKE; PMID 17268547, 33961781, 35271311]; Smc4 [HINT, HPRD, IntAct, SPIKE, Wang; PMID 17113138, 17268547, 9789013, 30021884, 17145710]